# Streptomycin biosynthesis - Grimontia hollisae
KEGG pathway gho00521
Organism: Grimontia hollisae (Prokaryotes > Bacteria > other Gammaproteobacteria > Grimontia)
Derived from the reference map by orthology, which does not show that the pathway is active here.
Class: Metabolism > Biosynthesis of other secondary metabolites

dTDP-L-Rha biosynthesis, Glc-1P => dTDP-L-Rha (module M00793, complete in this genome)
(1) D-Glucose 1-phosphate => dTDP-glucose. dTTP + D-Glucose 1-phosphate <=> Diphosphate + dTDP-glucose (R02328, EC 2.7.7.24). Catalysed by glucose-1-phosphate thymidylyltransferase: rfbA (AL542_17455).
(2) dTDP-glucose => dTDP-4-oxo-6-deoxy-D-glucose. dTDP-glucose <=> dTDP-4-oxo-6-deoxy-D-glucose + H2O (R06513, EC 4.2.1.46). Catalysed by dTDP-glucose 4,6-dehydratase: rfbB (AL542_17440).
(3) dTDP-4-oxo-6-deoxy-D-glucose <=> dTDP-4-dehydro-beta-L-rhamnose (R06514, EC 5.1.3.13). Catalysed by dTDP-4-dehydrorhamnose 3,5-epimerase: rfbC (AL542_17450).
(4) dTDP-4-dehydro-beta-L-rhamnose => dTDP-L-rhamnose. dTDP-L-rhamnose + NADP+ <=> dTDP-4-dehydro-beta-L-rhamnose + NADPH + H+ (R02777, EC 1.1.1.133). Catalysed by dTDP-4-dehydrorhamnose reductase: rfbD (AL542_17445).

Further reactions
- D-Glucose 1-phosphate <=> D-Glucose 6-phosphate (R08639, EC 5.4.2.2). Catalysed by phosphoglucomutase: AL542_04495.
- 1D-myo-Inositol 3-phosphate => myo-Inositol. 1D-myo-Inositol 3-phosphate + H2O <=> myo-Inositol + Orthophosphate (R01187, EC 3.1.3.25). Catalysed by myo-inositol-1(or 4)-monophosphatase: AL542_16855, AL542_13020.
- myo-Inositol => 2,4,6/3,5-Pentahydroxycyclohexanone. myo-Inositol + NAD+ <=> 2,4,6/3,5-Pentahydroxycyclohexanone + NADH + H+ (R01183, EC 1.1.1.18). Catalysed by myo-inositol 2-dehydrogenase / D-chiro-inositol 1-dehydrogenase: iolG (AL542_13960).

Modules complete in this genome
- dTDP-L-Rha biosynthesis, Glc-1P => dTDP-L-Rha (M00793)
